IDD1 targets
Arabidopsis thaliana, PlantRegMap

Transcription factor gene: AT5G66730
Family: C2H2
Product: C2H2-like zinc finger protein
Method: promoter motif matches that lie in conserved elements or pass the FunTFBS conservation filter

Targets with a functional binding site (FunTFBS) (88):
AHL19, AHP1, APD1, AT1G12030, AT1G13608, AT1G30475, AT1G48280, AT1G62520, AT2G25330, AT2G26440, AT2G30740, AT2G34610, AT2G38800, AT2G43340, AT2G43990, AT3G12965, AT3G13000, AT3G14860, AT3G18340, AT3G23570, AT3G24860, AT3G27540, AT3G44240, AT3G48410, AT3G50340,
AT3G50800, AT3G51220, AT3G54440, AT3G63003, AT3G63006, AT4G15080, AT4G15545, AT4G16550, AT4G16560, AT4G18690, AT4G21500, AT4G21970, AT4G24110, AT4G24275, AT4G28100, AT4G29100, AT4G31430, AT4G36970, AT4G37445, AT4G39360, AT5G17760, AT5G28210, AT5G37970, AT5G39220, AT5G39940,
AT5G49120, AT5G53090, AT5G65445, AT5G67290, ATG12A, BAM2, BAS1, BEL10, CBF4, CLA1, CLPS5, DGK3, DSEL, GSL04, HDG7, IAMT1, ITPK4, JAC1, ML4, MYB92, NAC004, NAC049, NET4A, OBP1, OZF2,
P4H5, RABA1f, RABA2c, RABC2A, RNR2A, RPT2, RTFL8, SHM1, SRF3, TEM1, TIM44-1, UBP17, ZFN1

Targets with a motif in a conserved element (237):
ABCB15, ABCC14, ABCG31, ABI3, ACR3, ADF10, ALE2, ANX2, AOX1B, ARF18, ARF8, AT1G11655, AT1G12890, AT1G16080, AT1G19330, AT1G22570, AT1G24440, AT1G26590, AT1G28150, AT1G30200, AT1G31750, AT1G32570, AT1G48540, AT1G53560, AT1G54385,
AT1G60630, AT1G62050, AT1G62420, AT1G64210, AT1G65481, AT1G67340, AT1G67690, AT1G68240, AT1G68568, AT1G68580, AT1G70949, AT1G70950, AT1G71110, AT1G77150, AT1G78922, AT1G80630, AT2G02060, AT2G18860, AT2G21780, AT2G23690, AT2G24400, AT2G27228, AT2G28090, AT2G28120, AT2G37600,
AT2G38570, AT2G40360, AT2G42110, AT2G42720, AT2G42955, AT2G44600, AT2G44830, AT2G45810, AT3G02100, AT3G04860, AT3G07000, AT3G07460, AT3G07500, AT3G08600, AT3G11280, AT3G11285, AT3G15358, AT3G17250, AT3G20850, AT3G22968, AT3G22970, AT3G23690, AT3G26750, AT3G27030, AT3G28510,
AT3G45900, AT3G50880, AT3G52060, AT3G52070, AT3G53010, AT3G53235, AT3G54730, AT3G55240, AT3G56210, AT3G56260, AT3G57980, AT3G59300, AT3G60200, AT3G61180, AT4G02800, AT4G03100, AT4G03230, AT4G13800, AT4G18422, AT4G21170, AT4G26483, AT4G28840, AT4G31330, AT4G32330, AT4G33040,
AT4G33800, AT4G34090, AT4G35070, AT4G35680, AT4G35980, AT4G37190, AT4G37240, AT4G38660, AT4G38810, AT5G03230, AT5G05990, AT5G07040, AT5G07790, AT5G08300, AT5G08660, AT5G13030, AT5G14650, AT5G14890, AT5G17795, AT5G18490, AT5G18590, AT5G18900, AT5G28150, AT5G38360, AT5G40140,
AT5G40540, AT5G41550, AT5G42250, AT5G45780, AT5G46080, AT5G47440, AT5G48900, AT5G51340, AT5G51812, AT5G56260, AT5G57130, AT5G58090, AT5G58100, AT5G58880, AT5G66330, AT5G66340, AT5G66860, ATAF1, ATB BETA, ATCSA-1, ATL63, BAG7, BAS, BBX19, BBX28,
BPC2, BRL3, BRX, Cand1, CDL1, CER9, CH1, CHUP1, CHX18, CID12, CINV2, CLE27, CNGC13, CRU3, CYCD3;1, CYP704B1, CYP715A1, DIC3, EML3, ERF104, ERF15, FASS, FLA18, FRU, FUC1,
FUS9, GA20OX2, GAPCP-1, GlcNAc1pUT2, HB18, IMK2, INVH, LBD25, LBD41, LCAT3, LHW, MDP40, MIR170, MTO1, MYB15, MYB40, MYB59, MYB66, MYBR1, NAC014, NAP, NPGR2, OCT1, ORA47, OZF1,
PLIM2a, PME5, POLGAMMA1, POLGAMMA2, pPLAIIIbeta, PUM9, RbcX2, RIP4, RLK, RNR1, rpl2, SCL3, SINAT2, SLY1, SOB3, SOFL1, SRO5, STOMAGEN, SULTR3;5, TBL10, TBL21, TCP20, TLP8, TRM34, TRM9,
UBC3, UBC32, UBP26, UFO, UMAMIT6, VIP2, VSR1, WOX13, WRKY25, WRKY9, ZAP1, ZIP11
